Organism: Arabidopsis thaliana
Source: MapMan bin assignment (MapMan store resource 532)

Genes assigned to this bin (4):
CHR23, BRM, ATCHR12, SYD

MapMan bin: Chromatin organisation > nucleosome remodeling > SWI/SNF chromatin remodeling complexes > core modules > ATPase component SYD/BRM/MINU
Identifier: 12.4.1.1.1
Parent bin: Chromatin organisation > nucleosome remodeling > SWI/SNF chromatin remodeling complexes > core modules
